# Coenzyme metabolism > tetrahydrofolate metabolism > tetrahydrofolate (THF) interconversions > bifunctional 5,10-methylene-THF dehydrogenase and 5,10-methenyl-THF cyclohydrolase

Organism: Sorghum bicolor
Source: MapMan bin assignment (PLAZA 5.0)

Genes assigned to this bin (3):
- LOC8054570 (bifunctional protein FolD 1, mitochondrial)
- LOC8068256 (bifunctional protein FolD 4, chloroplastic)
- LOC8069506 (bifunctional protein FolD 2)

Identifier: 7.5.7.2
Parent bin: Coenzyme metabolism > tetrahydrofolate metabolism > tetrahydrofolate (THF) interconversions
